Inorganic Ion Transport and Metabolism in Calothrix rhizosoleniae SC01
Subsystem of EMBL GEMs Calothrix rhizosoleniae SC01, a genome-scale metabolic model of Calothrix rhizosoleniae SC01. It holds 21 reactions and 34 genes.
The model file names no subsystems; reactions are grouped by the subsystem or pathway that their identifiers have in BiGG, VMH, KEGG or MetaCyc, so a group may be only a fragment of its pathway.

1. Calcium (Ca+2) transport out via proton antiport (periplasm)
   Calcium [cytosol] + H+ [periplasm] → H+ [cytosol] + Calcium [periplasm]
   Genes: WP_088240515.1

2. Calcium / sodium antiporter (1:1)
   Calcium [cytosol] + Sodium [periplasm] ⇌ Sodium [cytosol] + Calcium [periplasm]
   Genes: WP_088239486.1

3. Chloride transport out via proton antiport (2:1) (periplasm)
   H+ [cytosol] + 2 Chloride [periplasm] → 2 Chloride [cytosol] + H+ [periplasm]
   Genes: WP_088241690.1

4. Cobalt (Co+2) ABC transporter (periplasm)
   ATP [cytosol] + Co2+ [cytosol] + H2O [cytosol] → ADP [cytosol] + H+ [cytosol] + Phosphate [cytosol] + Co2+ [periplasm]
   Genes: WP_088242498.1

5. Cobalt (Co+2) transport out via proton antiport (periplasm)
   Co2+ [cytosol] + H+ [periplasm] → H+ [cytosol] + Co2+ [periplasm]
   Genes: WP_088241860.1

6. Iron (II) transport via ABC system (periplasm)
   ATP [cytosol] + H2O [cytosol] + Fe2+ [periplasm] → ADP [cytosol] + Fe2+ [cytosol] + H+ [cytosol] + Phosphate [cytosol]
   Genes: WP_088243350.1 or WP_088243477.1

7. Enterochelin transport (secretion periplasm)
   Enterochelin [periplasm] + H+ [periplasm] → H+ [cytosol] + Enterochelin [extracellular space]

8. Magnesium (Mg+2) ABC transporter (ubtake, periplasm), EC 3.6.3.2
   ATP [cytosol] + H2O [cytosol] + Magnesium [periplasm] → ADP [cytosol] + H+ [cytosol] + Magnesium [cytosol] + Phosphate [cytosol]
   Genes: WP_088239468.1 or WP_088242370.1

9. Manganese (Mn+2) transport out via proton antiport (periplasm)
   Mn2+ [cytosol] + H+ [periplasm] → H+ [cytosol] + Mn2+ [periplasm]
   Genes: WP_088241860.1

10. Sodium transport out via proton antiport (cytoplasm to periplasm)
   Sodium [cytosol] + H+ [periplasm] → H+ [cytosol] + Sodium [periplasm]
   Genes: WP_088240875.1 or WP_088240878.1 or WP_088243054.1 or WP_088243616.1

11. Ammonia reversible transport (periplasm)
   Ammonium [periplasm] ⇌ Ammonium [cytosol]
   Genes: none (spontaneous)

12. O2 transport via diffusion (periplasm)
   O2 [periplasm] ⇌ O2 [cytosol]
   Genes: none (spontaneous)

13. Phosphate transport via ABC system (uptake, periplasm), EC 3.6.3.27
   ATP [cytosol] + H2O [cytosol] + Phosphate [periplasm] → ADP [cytosol] + H+ [cytosol] + 2 Phosphate [cytosol]
   Genes: (WP_088240477.1 and WP_088242042.1 and WP_088242051.1 and WP_088242052.1) or (WP_088241015.1 and WP_088242042.1 and WP_088242051.1 and WP_088242052.1) or (WP_088241660.1 and WP_088241661.1 and WP_088241662.1 and WP_088241669.1)

14. Sulfate transport via ABC system (periplasm), EC 3.6.3.25
   ATP [cytosol] + H2O [cytosol] + Sulfate [periplasm] → ADP [cytosol] + H+ [cytosol] + Phosphate [cytosol] + Sulfate [cytosol]
   Genes: WP_088240521.1 and WP_088240522.1 and WP_088240523.1 and WP_088240780.1

15. Zinc (Zn+2) transport out via proton antiport (periplasm)
   Zinc [cytosol] + H+ [periplasm] → H+ [cytosol] + Zinc [periplasm]
   Genes: WP_088241860.1

16. Cadmium (Cd+2) transport out via proton antiport (periplasm)
   Cadmium [cytosol] + H+ [periplasm] → H+ [cytosol] + Cadmium [periplasm]
   Genes: WP_088241860.1

17. Cadmium (+2) transport in via permease (no H+)
   Cadmium [periplasm] → Cadmium [cytosol]

18. Potassium transport in via proton symport (periplasm)
   H+ [periplasm] + Potassium [periplasm] → H+ [cytosol] + Potassium [cytosol]
   Genes: WP_088240357.1 or (WP_088241562.1 and WP_088241563.1 and WP_088243013.1)

19. Potassium transport out via proton antiport (periplasm)
   Potassium [cytosol] + H+ [periplasm] → H+ [cytosol] + Potassium [periplasm]
   Genes: WP_088240234.1

20. Nickle (Ni+2) transport out via proton antiport (periplasm)
   Nickel [cytosol] + H+ [periplasm] → H+ [cytosol] + Nickel [periplasm]
   Genes: WP_088241860.1

21. Nickel transport via ABC system (uptake, periplasm), EC 3.6.3.24
   ATP [cytosol] + H2O [cytosol] + Nickel [periplasm] → ADP [cytosol] + H+ [cytosol] + Nickel [cytosol] + Phosphate [cytosol]
   Genes: WP_088241511.1 and WP_088241512.1 and WP_088241513.1

Genes: WP_088240515.1, WP_088239486.1, WP_088241860.1, WP_088241690.1, WP_088242498.1, WP_088243350.1, WP_088243477.1, WP_088240357.1, WP_088241562.1, WP_088241563.1, WP_088243013.1, WP_088240234.1, WP_088239468.1, WP_088242370.1, WP_088240875.1, WP_088240878.1, WP_088243054.1, WP_088243616.1, WP_088241511.1, WP_088241512.1, WP_088241513.1, WP_088240477.1, WP_088242042.1, WP_088242051.1, WP_088242052.1, WP_088241015.1, WP_088241660.1, WP_088241661.1, WP_088241662.1, WP_088241669.1, WP_088240521.1, WP_088240522.1, WP_088240523.1, WP_088240780.1